A KEGG organism pathway
Organism: Ceratitis capitata (Mediterranean fruit fly) (Eukaryotes > Animals > Insects > Diptera)
Projected from a reference pathway through KEGG orthologs, so not all of it need apply to this organism.
Only part of this genome's gene assignments is listed here.

[Reactions]
- Malonyl-[acp] methyl ester => 3-Ketoglutaryl-[acp] methyl ester. Malonyl-[acp] methyl ester + Malonyl-[acyl-carrier protein] <=> 3-Ketoglutaryl-[acp] methyl ester + CO2 + Acyl-carrier protein (R10115, EC 2.3.1.179). Catalysed by 3-oxoacyl-[acyl-carrier-protein] synthase II: 101457692.
- Glutaryl-[acp] methyl ester => 3-Ketopimeloyl-[acp] methyl ester. Glutaryl-[acp] methyl ester + Malonyl-[acyl-carrier protein] <=> 3-Ketopimeloyl-[acp] methyl ester + CO2 + Acyl-carrier protein (R10119, EC 2.3.1.179). Catalysed by 3-oxoacyl-[acyl-carrier-protein] synthase II: 101457692.
- Biotin => Biotinyl-5'-AMP. ATP + Biotin <=> Diphosphate + Biotinyl-5'-AMP (R01074, EC 6.3.4.10, 6.3.4.11, 6.3.4.15, 6.3.4.9). Catalysed by biotin---protein ligase: Hcs (101453066).
- Biotinyl-5'-AMP => Holo-[carboxylase]. Biotinyl-5'-AMP + Apo-[carboxylase] <=> AMP + Holo-[carboxylase] (R05145, EC 6.3.4.10, 6.3.4.11, 6.3.4.15, 6.3.4.9). Catalysed by biotin---protein ligase: Hcs.

This pathway is Biotin metabolism - Ceratitis capitata (Mediterranean fruit fly).
KEGG pathway ccat00780
Class: Metabolism > Metabolism of cofactors and vitamins
